A KEGG organism pathway
Organism: Coprothermobacter proteolyticus (Prokaryotes > Bacteria > Coprothermobacterota > Coprothermobacter)
Genes are placed on KEGG's reference pathway by orthology. The organism may not use every step.

Reactions:
  2,4-Diamino-6-nitrotoluene <=> 2,4-Diamino-6-hydroxylaminotoluene (R08034, EC 1.2.7.1). Catalysed by pyruvate ferredoxin oxidoreductase alpha subunit: porA (COPRO5265_1197); pyruvate ferredoxin oxidoreductase beta subunit: COPRO5265_1196; pyruvate ferredoxin oxidoreductase delta subunit: COPRO5265_1198; pyruvate ferredoxin oxidoreductase gamma subunit: COPRO5265_1199; anaerobic carbon-monoxide dehydrogenase iron sulfur subunit: COPRO5265_1587.

The pathway described above: Nitrotoluene degradation - Coprothermobacter proteolyticus
KEGG pathway cpo00633
Class: Metabolism > Xenobiotics biodegradation and metabolism
